S-adenosyl-L-methionine biosynthesis in Pediculus humanus corporis

Class: Amino-acid biosynthesis. Proteins placed by automatic annotation (unreviewed entries).

Sub-pathway: S-adenosyl-L-methionine from L-methionine
Step 1 of 1: methionine adenosyltransferase (EC 2.5.1.6). Genes: 8237785 (E0VI81)
  L-methionine + ATP + H2O = S-adenosyl-L-methionine + phosphate + diphosphate [RHEA:21080]
